GMP biosynthesis in Plasmodium ovale wallikeri

Class: Purine metabolism. Proteins placed by automatic annotation (unreviewed entries).

Other members. Genes: POVWA1_020590 (A0A1A8YSK0)
